Photosynthesis > carbon dioxide-bicarbonate interconversion > beta-type carbonic anhydrase
Zostera marina, MapMan bin assignment (PLAZA 5.0)

Identifier: 1.5.2
Parent bin: Photosynthesis > carbon dioxide-bicarbonate interconversion

Genes assigned to this bin (2):
- Zosma01g07010
- Zosma06g17080
